Organism: Morganella psychrotolerans. Proteins placed by automatic annotation (unreviewed entries).

Sub-pathway: XMP from IMP
Step 1 of 1: IMP dehydrogenase (EC 1.1.1.205). Genes: guaB (AYY18_12095, A0A1B8H0Y6)
  IMP + NAD(+) + H2O = XMP + NADH + H(+) [RHEA:11708]

Pathway: XMP biosynthesis via de novo pathway (purine metabolism) in Morganella psychrotolerans.
